Transport reactions in the metabolic network seed_Seed107806_1 of Buchnera aphidicola subsp. Acyrthosiphon pisum (strain APS) (Acyrthosiphon pisum symbiotic bacterium)

- Galactitol transport via PEP:Pyr PTS (rxn05567): galactitol 1-phosphate [cytoplasm] + pyruvate [cytoplasm] <=> galactitol [extracellular region] + phosphoenolpyruvate [cytoplasm]. Genes: peg.69 and peg.70
- RXN0-1683.ce.maizeexp.GLYCEROL_GLYCEROL (rxn05581): glycerol [extracellular region] <=> glycerol [cytoplasm]. Genes: peg.297
- (K++H+)-ATPase (rxn10168): ATP [cytoplasm] + K(+) [extracellular region] + H2O [cytoplasm] => ADP [cytoplasm] + H(+) [cytoplasm] + K(+) [cytoplasm] + phosphate [cytoplasm]. EC 7.2.2.6
- ATP phosphohydrolase (Mg2+-importing) (rxn10571): ATP [cytoplasm] + Mg(2+) [extracellular region] + H2O [cytoplasm] => ADP [cytoplasm] + H(+) [cytoplasm] + Mg(2+) [cytoplasm] + phosphate [cytoplasm]. EC 7.2.2.14
- ABC-type manganese permease complex (rxn05149): ATP [cytoplasm] + Mn(2+) [extracellular region] + H2O [cytoplasm] => ADP [cytoplasm] + H(+) [cytoplasm] + Mn(2+) [cytoplasm] + phosphate [cytoplasm]. EC 7.2.2.5
- NADH dehydrogenase (ubiquinone-8 & 3.5 protons) (rxn10122): 7 H(+) (translocated) [extracellular region] + 2 ubiquinol-8 [cytoplasm] + 2 NAD(+) [cytoplasm] <=> 7 H(+) (translocated) [cytoplasm] + 2 NADH [cytoplasm] + 2 ubiquinone-8 [cytoplasm] + 2 H(+) [cytoplasm]. Genes: peg.154 and peg.155 and peg.156 and peg.157 and peg.158 and peg.159 and peg.160 and peg.161 and peg.162 and peg.163 and peg.164 and peg.165 and peg.166. EC 1.6.5.3
- NMN permease (rxn10181): beta-nicotinamide D-ribonucleotide [extracellular region] <=> beta-nicotinamide D-ribonucleotide [cytoplasm]
- TRANS-RXNAVI-26568.ce (rxn05468): O2 [extracellular region] <=> O2 [cytoplasm]
- Octadecanoate transport via proton symport (rxn10161): H(+) (translocated) [extracellular region] + octadecanoate [extracellular region] <=> H(+) (translocated) [cytoplasm] + octadecanoate [cytoplasm]
- Inorganic phosphate transporter (rxn05312): H(+) (translocated) [cytoplasm] + phosphate [cytoplasm] => H(+) (translocated) [extracellular region] + phosphate [extracellular region]. Genes: peg.558
- sulfate transport in via proton symport (rxn05651): H(+) (translocated) [extracellular region] + sulfate [extracellular region] <=> H(+) (translocated) [cytoplasm] + sulfate [cytoplasm]
- spermidine transport via ABC system (rxn05175): spermidine [extracellular region] + ATP [cytoplasm] + H2O [cytoplasm] => ADP [cytoplasm] + spermidine [cytoplasm] + H(+) [cytoplasm] + phosphate [cytoplasm]. EC 7.6.2.11
- zinc transport via ABC system (rxn05150): ATP [cytoplasm] + Zn(2+) [extracellular region] + H2O [cytoplasm] => ADP [cytoplasm] + Zn(2+) [cytoplasm] + H(+) [cytoplasm] + phosphate [cytoplasm]. Genes: peg.307 and peg.308. EC 7.2.2.20
- Fructose transport via PEP:Pyr PTS (f6p generating) (rxn10175): beta-D-fructose 6-phosphate [cytoplasm] + pyruvate [cytoplasm] <=> D-fructose [extracellular region] + phosphoenolpyruvate [cytoplasm]. Genes: peg.69 and peg.70
- D-mannose transport via PEP:Pyr PTS (rxn05610): D-mannose [extracellular region] + phosphoenolpyruvate [cytoplasm] <=> alpha-D-mannose 6-phosphate [cytoplasm] + pyruvate [cytoplasm]. Genes: peg.69 and peg.70
- mannitol transport via PEP:Pyr PTS (rxn05617): D-mannitol 1-phosphate [cytoplasm] + pyruvate [cytoplasm] <=> D-mannitol [extracellular region] + phosphoenolpyruvate [cytoplasm]. Genes: peg.544 and peg.69 and peg.70
- TRANS-RXN4LZ-7041.ce (rxn05667): urea [extracellular region] <=> urea [cytoplasm]
- coupling factors (F0, F1 and CF1) (rxn10042): 4 H(+) (translocated) [extracellular region] + ADP [cytoplasm] + H(+) [cytoplasm] + phosphate [cytoplasm] <=> 4 H(+) (translocated) [cytoplasm] + ATP [cytoplasm] + H2O [cytoplasm]. Genes: peg.12 and peg.13 and peg.14 and peg.15 and peg.16 and peg.17 and peg.18 and peg.19. EC 7.1.2.2
- D-fructose transport via PEP:Pyr PTS (rxn05560): D-fructose [extracellular region] + phosphoenolpyruvate [cytoplasm] <=> beta-D-fructose 1-phosphate [cytoplasm] + pyruvate [cytoplasm]. Genes: peg.69 and peg.70
- Transport of D-glucosamine 6-phosphate, extracellular (rxn05568): alpha-D-glucosamine 6-phosphate [extracellular region] <=> alpha-D-glucosamine 6-phosphate [cytoplasm]
- D-glucosamine transport via PEP:Pyr PTS (rxn05569): alpha-D-glucosamine 6-phosphate [cytoplasm] + pyruvate [cytoplasm] <=> beta-D-glucosamine [extracellular region] + H(+) [cytoplasm] + phosphoenolpyruvate [cytoplasm]. Genes: peg.69 and peg.70
- D-glucose transport via PEP:Pyr PTS (rxn05226): D-glucose 6-phosphate [cytoplasm] + pyruvate [cytoplasm] <=> D-glucose [extracellular region] + phosphoenolpyruvate [cytoplasm]. Genes: peg.342 and peg.68 and peg.69 and peg.70
- TRANS-RXNBWI-115572.ce.maizeexp.GUANOSINE_GUANOSINE (rxn05204): H(+) (translocated) [extracellular region] + guanosine [extracellular region] <=> H(+) (translocated) [cytoplasm] + guanosine [cytoplasm]
- maltose transport via PEP:Pyr PTS (rxn05607): alpha-maltose 6'-phosphate [cytoplasm] + pyruvate [cytoplasm] <=> D-maltose [extracellular region] + phosphoenolpyruvate [cytoplasm]. Genes: peg.69 and peg.70
- trehalose transport via PEP:Pyr PTS (rxn02005): alpha,alpha-trehalose [extracellular region] + phosphoenolpyruvate [cytoplasm] <=> alpha,alpha-trehalose 6-phosphate [cytoplasm] + pyruvate [cytoplasm]. Genes: peg.69 and peg.70. EC 2.7.1.69
- N-Acetyl-D-glucosamine transport via PEP:Pyr PTS (rxn05485): N-acetyl-D-glucosamine [extracellular region] + phosphoenolpyruvate [cytoplasm] <=> N-acetyl-beta-D-glucosamine 6-phosphate [cytoplasm] + pyruvate [cytoplasm]. Genes: peg.69 and peg.70
- N-acetyl-D-mannosamine transport via PTS (rxn10183): N-acetyl-D-mannosamine [extracellular region] + 2 H(+) [cytoplasm] + phosphoenolpyruvate [cytoplasm] <=> N-acetyl-D-mannosamine 6-phosphate [cytoplasm] + pyruvate [cytoplasm]. Genes: peg.69 and peg.70
- (rxn10184): D-sorbitol 6-phosphate [cytoplasm] + pyruvate [cytoplasm] <=> D-sorbitol [extracellular region] + phosphoenolpyruvate [cytoplasm]. Genes: peg.69 and peg.70
- sucrose transport via PEP:Pyr PTS (rxn05655): sucrose [extracellular region] + phosphoenolpyruvate [cytoplasm] <=> sucrose 6(F)-phosphate [cytoplasm] + pyruvate [cytoplasm]. Genes: peg.69 and peg.70
- cytochrome oxidase bd (menaquinol-8: 2 protons) (rxn10806): 4 H(+) (translocated) [cytoplasm] + 2 menaquinol-8 [cytoplasm] + O2 [cytoplasm] => 4 H(+) (translocated) [extracellular region] + 2 menaquinone-8 [cytoplasm] + 2 H2O [cytoplasm]. Genes: peg.448 and peg.449 and peg.450 and peg.451
- oligopeptide-transporting ATPase (rxn05547): ATP [cytoplasm] + glycyl-L-glutamine [extracellular region] + H2O [cytoplasm] => ADP [cytoplasm] + glycyl-L-glutamine [cytoplasm] + H(+) [cytoplasm] + phosphate [cytoplasm]. EC 3.6.3.23
- calcium transport via ABC system (rxn10447): Ca(2+) [extracellular region] + ATP [cytoplasm] + H2O [cytoplasm] => ADP [cytoplasm] + Ca(2+) [cytoplasm] + H(+) [cytoplasm] + phosphate [cytoplasm]. EC 3.6.3.8
- TRANS-RXN-139.ce (rxn10473): chloride [extracellular region] <=> chloride [cytoplasm]
- CO2 transporter via diffusion (rxn05467): CO2 [extracellular region] <=> CO2 [cytoplasm]
- RXNBWI-115367.ce (rxn05166): ATP [cytoplasm] + Co(2+) [extracellular region] + H2O [cytoplasm] => ADP [cytoplasm] + H(+) [cytoplasm] + Co(2+) [cytoplasm] + phosphate [cytoplasm]
- Copper transport via ABC system (rxn10481): ATP [cytoplasm] + Cu(2+) [extracellular region] + H2O [cytoplasm] => ADP [cytoplasm] + H(+) [cytoplasm] + Cu(2+) [cytoplasm] + phosphate [cytoplasm]. EC 3.6.3.4
- cytochrome oxidase bo3 (ubiquinol-8: 2.5 protons) (rxn10113): 5 H(+) (translocated) [cytoplasm] + 2 ubiquinol-8 [cytoplasm] + O2 [cytoplasm] => 5 H(+) (translocated) [extracellular region] + 2 ubiquinone-8 [cytoplasm] + 2 H2O [cytoplasm]. Genes: peg.448 and peg.449 and peg.450 and peg.451
- TRANS-RXNBWI-115401.ce.maizeexp.OH_OH (rxn05319): H2O [cytoplasm] => H2O [extracellular region]
- iron (II) transport via ABC system (rxn05555): ATP [cytoplasm] + Fe(2+) [extracellular region] + H2O [cytoplasm] => ADP [cytoplasm] + Fe(2+) [cytoplasm] + H(+) [cytoplasm] + phosphate [cytoplasm]
- ATP phosphohydrolase (ferric-ion-transporting) (rxn05195): ATP [cytoplasm] + Fe(3+) [extracellular region] + H2O [cytoplasm] => ADP [cytoplasm] + Fe(3+) [cytoplasm] + H(+) [cytoplasm] + phosphate [cytoplasm]. EC 7.2.2.7
- folate transport via proton simport (rxn05255): H(+) (translocated) [extracellular region] + folate [extracellular region] <=> H(+) (translocated) [cytoplasm] + folate [cytoplasm]
